L-phenylalanine biosynthesis in Dorea longicatena

Class: Amino-acid biosynthesis. Proteins placed by automatic annotation (unreviewed entries).

Sub-pathway: phenylpyruvate from prephenate
Step 1 of 1: prephenate dehydratase (EC 4.2.1.51); chorismate mutase (EC 5.4.99.5). Genes: DW265_08120 (A0A174UP98)
  prephenate + H(+) = 3-phenylpyruvate + CO2 + H2O [RHEA:21648]
  chorismate = prephenate [RHEA:13897]
